One subsystem of Psychrobacter_glaciei_S31_bc26_testmultiplegenomes (TheMEMOLab/SalmonMicrobialGenomeAtlas_SMGA), a genome-scale metabolic model of Psychrobacter glaciei: 5 reactions and 4 genes.
The model file names no subsystems; reactions are grouped by the subsystem or pathway that their identifiers have in BiGG, VMH, KEGG or MetaCyc, so a group may be only a fragment of its pathway.

reaction | equation | compartment | EC | gene rule | PMID
L lysine NADPH oxygen oxidoreductase 6 hydroxylating | O2 + NADPH + L-Lysine -> H2O + NADP+ + N6-Hydroxy-L-lysine | cytosol | 1.14.13.59 | Psychrobacter_glaciei_S31_bc26__testmultiplegenomes.RAST.CDS.1270 | -
Acetyl CoA N6 hydroxy L lysine 6 acetyltransferase | Acetyl-CoA + N6-Hydroxy-L-lysine -> CoA + N6-Acetyl-N6-hydroxylysine | cytosol | 2.3.1.102 | Psychrobacter_glaciei_S31_bc26__testmultiplegenomes.RAST.CDS.1269 | -
L Lysine 2 3 aminomutase | L-Lysine <-> (3S)-3,6-Diaminohexanoate | cytosol | 5.4.3.2 | Psychrobacter_glaciei_S31_bc26__testmultiplegenomes.RAST.CDS.458 | -
L Pipecolate oxygen 1 6 oxidoreductase | O2 + L-pipecolic acid; piperidine-2-carboxylic acid -> H+ + Hydrogen peroxide + 2,3,4,5-Tetrahydropyridine-2-carboxylate | cytosol | 1.5.3.7 | Psychrobacter_glaciei_S31_bc26__testmultiplegenomes.RAST.CDS.916 | -
R04175 | 6-Amino-2-oxohexanoate -> H2O + H+ + Delta1-Piperideine-2-carboxylate | cytosol | - | unknown gene | -

Subsystem: Lysine degradation